EMBL GEMs Neisseria weaveri NCTC13585: Arginine and proline metabolism
Organism: Neisseria weaveri NCTC13585
34 reactions and 25 genes.
The model file names no subsystems; reactions are grouped by the subsystem or pathway that their identifiers have in BiGG, VMH, KEGG or MetaCyc, so a group may be only a fragment of its pathway.

reaction | equation | compartment | EC | gene rule | PMID
ACODA: Acetylornithine deacetylase | N2-Acetyl-L-ornithine + H2O => Acetate + Ornithine | cytosol | 3.5.1.16 | WP_004283276.1 | -
OCBT: Ornithine carbamoyltransferase | Carbamoyl phosphate + Ornithine <=> L-Citrulline + H+ + Phosphate | cytosol | 2.1.3.3 | WP_064130758.1 | -
ARGSS: Argininosuccinate synthase | L-Aspartate + ATP + L-Citrulline => AMP + N(omega)-(L-Arginino)succinate + H+ + Diphosphate | cytosol | 6.3.4.5 | WP_064130253.1 | -
ARGSL: Argininosuccinate lyase | N(omega)-(L-Arginino)succinate <=> L-Arginine + Fumarate | cytosol | 4.3.2.1 | WP_004283597.1 or WP_064130253.1 | -
ARGDC: Arginine decarboxylase | L-Arginine + H+ => Agmatine + CO2 | cytosol | 4.1.1.19 | WP_064130887.1 | -
AGMT: Agmatinase | Agmatine + H2O => Putrescine + Urea | cytosol | 3.5.3.11 | WP_004284646.1 | -
SPMS: Spermidine synthase | S-Adenosylmethioninamine + Putrescine => 5-Methylthioadenosine + H+ + Spermidine | cytosol | 2.5.1.16 | WP_064130636.1 | -
MTAN: Methylthioadenosine nucleosidase | 5-Methylthioadenosine + H2O => 5-Methylthio-D-ribose + Adenine | cytosol | 3.2.2.9 | WP_004285268.1 | -
MTAP: 5  methylthioadenosine phosphorylase | 5-Methylthioadenosine + Phosphate => Adenine + 5-Methylthio-5-deoxy-D-ribose 1-phosphate | cytosol | 2.4.2.28 | WP_004283678.1 | -
MTRI: 5-methylthioribose-1-phosphate isomerase | 5-Methylthio-5-deoxy-D-ribose 1-phosphate <=> 5-Methylthio-5-deoxy-D-ribulose 1-phosphate | cytosol | 5.3.1.23 | - | -
MDRPD: 5-Methylthio-5-deoxy-D-ribulose 1-phosphate dehydratase | 5-Methylthio-5-deoxy-D-ribulose 1-phosphate => H2O + 2,3-diketo-5-methylthio-1-phosphopentane | cytosol | 4.2.1.109 | - | -
DKMPPD: 2,3-diketo-5-methylthio-1-phosphopentane degradation reaction | H2O + O2 + 2,3-diketo-5-methylthio-1-phosphopentane => Formate + 2 H+ + Phosphate + 2-keto-4-methylthiobutyrate | cytosol | - | - | -
UNK3: 2-keto-4-methylthiobutyrate transamination | L-Glutamate + 2-keto-4-methylthiobutyrate => 2-Oxoglutarate + L-Methionine | cytosol | 2.6.1.5, 2.6.1.57 | WP_064130238.1 | -
ACOTA: Acetylornithine transaminase | N2-Acetyl-L-ornithine + 2-Oxoglutarate <=> N-Acetyl-L-glutamate 5-semialdehyde + L-Glutamate | cytosol | 2.6.1.11 | WP_064130473.1 | -
AGPR: N-acetyl-g-glutamyl-phosphate reductase | N-Acetyl-L-glutamate 5-semialdehyde + NADP+ + Phosphate <=> N-Acetyl-L-glutamyl 5-phosphate + H+ + NADPH | cytosol | 1.2.1.38 | WP_064130271.1 | -
NACODA: N-acetylornithine deacetylase | N-Acetyl-L-glutamate 5-semialdehyde + H2O => Acetate + L-Glutamate 5-semialdehyde | cytosol | - | WP_004283276.1 | -
G5SADs: L-glutamate 5-semialdehyde dehydratase (spontaneous) | L-Glutamate 5-semialdehyde => 1-Pyrroline-5-carboxylate + H+ + H2O | cytosol | - | none (spontaneous) | -
P5CD: 1-pyrroline-5-carboxylate dehydrogenase | 1-Pyrroline-5-carboxylate + 2 H2O + NAD+ => L-Glutamate + H+ + NADH | cytosol | 1.5.1.12 | WP_064130417.1 | -
ACGS: N-acetylglutamate synthase | Acetyl-CoA + L-Glutamate => N-Acetyl-L-glutamate + CoA + H+ | cytosol | 2.3.1.1 | WP_004283170.1 or WP_064130971.1 | -
ACGK: Acetylglutamate kinase | N-Acetyl-L-glutamate + ATP => N-Acetyl-L-glutamyl 5-phosphate + ADP | cytosol | 2.7.2.8 | WP_064130416.1 | -
GLU5K: Glutamate 5-kinase | ATP + L-Glutamate => ADP + L-Glutamate 5-phosphate | cytosol | 2.7.2.11 | WP_004285766.1 | -
G5SD: Glutamate-5-semialdehyde dehydrogenase | L-Glutamate 5-phosphate + H+ + NADPH => L-Glutamate 5-semialdehyde + NADP+ + Phosphate | cytosol | 1.2.1.41 | WP_004285560.1 | -
P5CR: Pyrroline-5-carboxylate reductase | 1-Pyrroline-5-carboxylate + 2 H+ + NADPH => NADP+ + L-Proline | cytosol | 1.5.1.2 | WP_064130941.1 | -
PROD2: Proline dehydrogenase | FAD + L-Proline => 1-Pyrroline-5-carboxylate + FADH2 + H+ | cytosol | 1.5.99.8 | WP_064130417.1 | -
SOTA: Succinylornithine transaminase | 2-Oxoglutarate + N2-Succinyl-L-ornithine => L-Glutamate + N2-Succinyl-L-glutamate 5-semialdehyde | cytosol | 2.6.1.81 | WP_064130473.1 | -
SGSAD: Succinylglutamic semialdehyde dehydrogenase | H2O + NAD+ + N2-Succinyl-L-glutamate 5-semialdehyde => 2 H+ + NADH + N2-Succinyl-L-glutamate | cytosol | 1.2.1.71 | - | -
SGDS: Succinylglutamate desuccinylase | H2O + N2-Succinyl-L-glutamate => L-Glutamate + Succinate | cytosol | 3.5.1.96 | - | -
AST: Arginine succinyltransferase | L-Arginine + Succinyl-CoA => CoA + H+ + N2-Succinyl-L-arginine | cytosol | 2.3.1.109 | - | -
SADH: Succinylarginine dihydrolase | 2 H+ + 2 H2O + N2-Succinyl-L-arginine => CO2 + 2 Ammonium + N2-Succinyl-L-ornithine | cytosol | 3.5.3.23 | WP_064130473.1 | -
ADMDC: Adenosylmethionine decarboxylase | S-Adenosyl-L-methionine + H+ => S-Adenosylmethioninamine + CO2 | cytosol | 4.1.1.50 | - | -
AMPTASEPG: Aminopeptidase (pro-gly) | H2O + L-Prolinylglycine => Glycine + L-Proline | cytosol | - | WP_004283461.1 or WP_064130724.1 | -
CBPS: Carbamoyl-phosphate synthase (glutamine-hydrolysing) | 2 ATP + L-Glutamine + H2O + Bicarbonate => 2 ADP + Carbamoyl phosphate + L-Glutamate + 2 H+ + Phosphate | cytosol | 6.3.5.5 | WP_064130950.1 or WP_064130961.1 or (WP_064130950.1 and WP_064130961.1) | -
SSALx: Succinate-semialdehyde dehydrogenase (NAD) | H2O + NAD+ + Succinic semialdehyde => 2 H+ + NADH + Succinate | cytosol | 1.2.1.24 | WP_064130545.1 or WP_064130771.1 | -
SSALy: Succinate-semialdehyde dehydrogenase (NADP) | H2O + NADP+ + Succinic semialdehyde => 2 H+ + NADPH + Succinate | cytosol | 1.2.1.79 | WP_064130545.1 or WP_064130771.1 | -